UDP-N-acetyl-alpha-D-glucosamine biosynthesis in Amycolatopsis bartoniae

Class: Nucleotide-sugar biosynthesis. Proteins placed by automatic annotation (unreviewed entries).

Sub-pathway: UDP-N-acetyl-alpha-D-glucosamine from N-acetyl-alpha-D-glucosamine 1-phosphate
Step 1 of 1: UDP-N-acetylglucosamine diphosphorylase (EC 2.7.7.23); glucosamine-1-phosphate N-acetyltransferase (EC 2.3.1.157). Genes: glmU (GCM10017566_17890, A0A8H9ITF2)
  N-acetyl-alpha-D-glucosamine 1-phosphate + UTP + H(+) = UDP-N-acetyl-alpha-D-glucosamine + diphosphate [RHEA:13509]
  alpha-D-glucosamine 1-phosphate + acetyl-CoA = N-acetyl-alpha-D-glucosamine 1-phosphate + CoA + H(+) [RHEA:13725]
